Pathway: Sulfur metabolism - Microchaete diplosiphon
KEGG pathway mdp00920
Organism: Microchaete diplosiphon (Prokaryotes > Bacteria > Cyanobacteriota > Microchaete)
Derived from the reference map by orthology, which does not show that the pathway is active here.
Only part of this genome's gene assignments is listed here.
Class: Metabolism > Energy metabolism

Assimilatory sulfate reduction, sulfate => H2S (module M00176, complete in this genome)
(1) Sulfate <=> Adenylyl sulfate. ATP + Sulfate <=> Diphosphate + Adenylyl sulfate (R00529, EC 2.7.7.4). Catalysed by sulfate adenylyltransferase: sat (NIES3275_02040).
(2) Adenylyl sulfate => 3'-Phosphoadenylyl sulfate. ATP + Adenylyl sulfate <=> ADP + 3'-Phosphoadenylyl sulfate (R00509, EC 2.7.1.25). Catalysed by adenylylsulfate kinase: NIES3275_76920.
(3) 3'-Phosphoadenylyl sulfate => Sulfite. Thioredoxin + 3'-Phosphoadenylyl sulfate <=> Thioredoxin disulfide + Sulfite + Adenosine 3',5'-bisphosphate (R02021, EC 1.8.4.8). Catalysed by phosphoadenosine phosphosulfate reductase: NIES3275_00300.
(4) Sulfite <=> Hydrogen sulfide. Hydrogen sulfide + 6 Oxidized ferredoxin + 3 H2O <=> Sulfite + 6 Reduced ferredoxin + 6 H+ (R00859, EC 1.8.7.1). Catalysed by sulfite reductase (ferredoxin): NIES3275_52670.

Cysteine biosynthesis, serine => cysteine (module M00021, complete in this genome)
(1) L-Serine => O-Acetyl-L-serine. L-Serine + Acetyl-CoA <=> O-Acetyl-L-serine + CoA (R00586, EC 2.3.1.30). Catalysed by serine O-acetyltransferase: NIES3275_22760, NIES3275_27320, NIES3275_43270.
(2) O-Acetyl-L-serine + Hydrogen sulfide => L-Cysteine. O-Acetyl-L-serine + Hydrogen sulfide <=> L-Cysteine + Acetate (R00897, EC 2.5.1.47). Catalysed by cysteine synthase: NIES3275_07730, NIES3275_21010, NIES3275_22780, NIES3275_42070.

Further reactions
- Sulfate <=> Adenylyl sulfate. ADP + Sulfate <=> Orthophosphate + Adenylyl sulfate (R00530, EC 2.7.7.5). Catalysed by sulfate adenylyltransferase (ADP) / ATP adenylyltransferase: NIES3275_31240.
- 3'-Phosphoadenylyl sulfate => Adenylyl sulfate. 3'-Phosphoadenylyl sulfate + H2O <=> Adenylyl sulfate + Orthophosphate (R00508, EC 3.1.3.7). Catalysed by 3'(2'), 5'-bisphosphate nucleotidase: NIES3275_05820.
- Hydrogen sulfide => Polysulfide. n Hydrogen sulfide + n Quinone <=> Polysulfide + n Hydroquinone (R10152, EC 1.8.5.4). Catalysed by sulfide:quinone oxidoreductase: sqr (NIES3275_47950).
- Thiosulfate => Sulfite. Thiosulfate + Cyanide ion <=> Sulfite + Thiocyanate (R01931, EC 2.8.1.1). Catalysed by thiosulfate/3-mercaptopyruvate sulfurtransferase: NIES3275_25070, NIES3275_28530, NIES3275_39070.
- L-Homoserine => O-Succinyl-L-homoserine. Succinyl-CoA + L-Homoserine <=> CoA + O-Succinyl-L-homoserine (R01777, EC 2.3.1.46). Catalysed by homoserine O-acetyltransferase/O-succinyltransferase: NIES3275_31380.
- Alkanesulfonate => Sulfite. Alkanesulfonate + Reduced FMN + Oxygen <=> Aldehyde + FMN + Sulfite + H2O (R07210, EC 1.14.14.5). Catalysed by FMN reductase: NIES3275_07110; alkanesulfonate monooxygenase: NIES3275_07120, NIES3275_18690, NIES3275_18760, NIES3275_31950.
- Dimethyl sulfone => Methanesulfonic acid. Dimethyl sulfone + 2 Reduced FMN + 2 Oxygen <=> Methanesulfonic acid + Formaldehyde + 2 FMN + 2 H2O (R10203, EC 1.14.14.35). Catalysed by dimethylsulfone monooxygenase: NIES3275_15190, NIES3275_15200.
- Methanesulfonic acid => Sulfite. Methanesulfonic acid + Reduced FMN + Oxygen <=> FMN + Sulfite + H2O + Formaldehyde (R10206, EC 1.14.14.34, 1.14.14.5). Catalysed by FMN reductase: NIES3275_07110; alkanesulfonate monooxygenase: NIES3275_07120, NIES3275_18690, NIES3275_18760, NIES3275_31950.

Other genes on the map
- NIES3275_45980: sulfate ABC transporter ATPase subunit [K02045; EC 7.3.2.3]
- NIES3275_01830: sulfate ABC transporter permease protein CysT [K02046]
- NIES3275_31930: ABC transporter substrate-binding protein [K15553]
- NIES3275_06660: nitrate transport ATP-binding subunits C and D [K15555; EC 7.6.2.14]
- NIES3275_31970: ABC transporter-like protein [K15555; EC 7.6.2.14]
- NIES3275_58400: ABC transporter-like protein [K15555; EC 7.6.2.14]

Modules complete in this genome
- Cysteine biosynthesis, serine => cysteine (M00021)
- Assimilatory sulfate reduction, sulfate => H2S (M00176)
